Glycine, serine and threonine metabolism - Salinispora arenicola
KEGG pathway saq00260
Organism: Salinispora arenicola (Prokaryotes > Bacteria > Actinomycetota > Salinispora)
Projected from a reference pathway through KEGG orthologs, so not all of it need apply to this organism.
Class: Metabolism > Amino acid metabolism

Serine is derived from 3-phospho-D-glycerate, an intermediate of glycolysis, and glycine is derived from serine. Threonine is an essential amino acid, which animals cannot synthesize. In bacteria and plants, threonine is derived from aspartate.

Threonine biosynthesis, aspartate => homoserine => threonine (module M00018, complete in this genome)
1) L-Aspartate => 4-Phospho-L-aspartate. ATP + L-Aspartate <=> ADP + 4-Phospho-L-aspartate (R00480, EC 2.7.2.4). Catalysed by aspartate kinase: Sare_0265.
2) 4-Phospho-L-aspartate => L-Aspartate 4-semialdehyde. L-Aspartate 4-semialdehyde + Orthophosphate + NADP+ <=> 4-Phospho-L-aspartate + NADPH + H+ (R02291, EC 1.2.1.11). Catalysed by aspartate-semialdehyde dehydrogenase: Sare_0266, Sare_3946.
3) L-Aspartate 4-semialdehyde <=> L-Homoserine. L-Homoserine + NAD+ <=> L-Aspartate 4-semialdehyde + NADH + H+ (R01773, EC 1.1.1.3). Catalysed by homoserine dehydrogenase: Sare_4033. Alternatively: L-Homoserine + NADP+ <=> L-Aspartate 4-semialdehyde + NADPH + H+ (R01775, EC 1.1.1.3). Catalysed by homoserine dehydrogenase: Sare_4033.
4) L-Homoserine => O-Phospho-L-homoserine. ATP + L-Homoserine <=> ADP + O-Phospho-L-homoserine (R01771, EC 2.7.1.39). Catalysed by homoserine kinase: Sare_4029; homoserine kinase type II: Sare_2990.
5) O-Phospho-L-homoserine => L-Threonine. O-Phospho-L-homoserine + H2O <=> L-Threonine + Orthophosphate (R01466, EC 4.2.3.1). Catalysed by threonine synthase: Sare_0305, Sare_4032.

Betaine biosynthesis, choline => betaine (module M00555, complete in this genome)
1) Choline => Betaine aldehyde. Choline + Acceptor <=> Betaine aldehyde + Reduced acceptor (R01025, EC 1.1.99.1). Catalysed by choline dehydrogenase: Sare_1624.
2) Betaine aldehyde => Betaine. Betaine aldehyde + NAD+ + H2O <=> Betaine + NADH + 2 H+ (R02565, EC 1.2.1.8). Catalysed by betaine-aldehyde dehydrogenase: Sare_1625. Alternatively: Betaine aldehyde + NADP+ + H2O <=> Betaine + NADPH + 2 H+ (R02566, EC 1.2.1.8). Catalysed by betaine-aldehyde dehydrogenase: Sare_1625.

Glycine cleavage system (module M00621, complete in this genome)
1) Glycine + Lipoylprotein <=> [Protein]-S8-aminomethyldihydrolipoyllysine + CO2 (R03425, EC 1.4.4.2). Catalysed by glycine cleavage system P protein (glycine dehydrogenase): Sare_2515.
2) [Protein]-S8-aminomethyldihydrolipoyllysine + Tetrahydrofolate <=> Dihydrolipoylprotein + 5,10-Methylenetetrahydrofolate + Ammonia (R04125, EC 2.1.2.10). Catalysed by glycine cleavage system T protein (aminomethyltransferase): Sare_3548.
3) Dihydrolipoylprotein => Lipoylprotein. Dihydrolipoylprotein + NAD+ <=> Lipoylprotein + NADH + H+ (R03815, EC 1.8.1.4). Catalysed by dihydrolipoyl dehydrogenase: Sare_3551.
4) From the substrate of step 2: Glycine + Tetrahydrofolate => Ammonia + 5,10-Methylenetetrahydrofolate. Glycine + Tetrahydrofolate + NAD+ <=> 5,10-Methylenetetrahydrofolate + Ammonia + CO2 + NADH + H+ (R01221, EC 1.4.1.27). Catalysed by glycine cleavage system P protein (glycine dehydrogenase): Sare_2515; dihydrolipoyl dehydrogenase: Sare_3551; glycine cleavage system T protein (aminomethyltransferase): Sare_3548; glycine cleavage system H protein: Sare_2521.

Cysteine biosynthesis, homocysteine + serine => cysteine (module M00338, complete in this genome)
1) L-Serine + L-Homocysteine => L-Cystathionine. L-Serine + L-Homocysteine <=> L-Cystathionine + H2O (R01290, EC 4.2.1.22). Catalysed by cystathionine beta-synthase: Sare_0855, Sare_2956.
2) L-Cystathionine <=> L-Cysteine. L-Cystathionine + H2O <=> L-Cysteine + Ammonia + 2-Oxobutanoate (R01001, EC 4.4.1.1). Catalysed by cystathionine gamma-lyase: Sare_1158.

Serine biosynthesis, glycerate-3P => serine (module M00020, partly present)
1) 3-Phospho-D-glycerate <=> 3-Phosphonooxypyruvate. 3-Phospho-D-glycerate + NAD+ <=> 3-Phosphonooxypyruvate + NADH + H+ (R01513, EC 1.1.1.95). Catalysed by D-3-phosphoglycerate dehydrogenase / 2-oxoglutarate reductase: Sare_0567, Sare_1126.
2) 3-Phosphonooxypyruvate <=> O-Phospho-L-serine. O-Phospho-L-serine + 2-Oxoglutarate <=> 3-Phosphonooxypyruvate + L-Glutamate (R04173, EC 2.6.1.52). Catalysed by phosphoserine aminotransferase: Sare_0510.
3) O-Phospho-L-serine => L-Serine. Reaction R00582. No gene is listed for this step.

Further reactions
  L-Aspartate 4-semialdehyde => L-2,4-Diaminobutanoate. L-Glutamate + L-Aspartate 4-semialdehyde <=> 2-Oxoglutarate + L-2,4-Diaminobutanoate (R06977, EC 2.6.1.76). Catalysed by diaminobutyrate-2-oxoglutarate transaminase: Sare_0354.
  Glycine <=> L-Serine. 5,10-Methylenetetrahydrofolate + Glycine + H2O <=> Tetrahydrofolate + L-Serine (R00945, EC 2.1.2.1). Catalysed by glycine hydroxymethyltransferase: Sare_2234.
  L-Serine => Pyruvate. L-Serine <=> Pyruvate + Ammonia (R00220, EC 4.3.1.17, 4.3.1.19). Catalysed by L-serine dehydratase: Sare_0518; threonine dehydratase: Sare_0865, Sare_4527.
  L-2,4-Diaminobutanoate => 1,3-Diaminopropane. L-2,4-Diaminobutanoate <=> 1,3-Diaminopropane + CO2 (R07650, EC 4.1.1.86). Catalysed by L-2,4-diaminobutyrate decarboxylase: Sare_2740, Sare_2949.
  L-Threonine <=> Glycine. L-Threonine <=> Glycine + Acetaldehyde (R00751, EC 4.1.2.48). Catalysed by threonine aldolase: Sare_3482.
  Glycine <=> L-2-Amino-3-oxobutanoic acid. Acetyl-CoA + Glycine <=> CoA + L-2-Amino-3-oxobutanoic acid (R00371, EC 2.3.1.29). Catalysed by glycine C-acetyltransferase: Sare_3184.
  Glycine <=> L-Allothreonine. L-Allothreonine <=> Glycine + Acetaldehyde (R06171, EC 4.1.2.48). Catalysed by threonine aldolase: Sare_3482.
  L-Threonine => 2-Oxobutanoate. L-Threonine <=> 2-Oxobutanoate + Ammonia (R00996, EC 4.3.1.19). Catalysed by threonine dehydratase: Sare_0865, Sare_4527.
  L-Serine => L-Cysteine. L-Serine + Hydrogen sulfide <=> L-Cysteine + H2O (R00891, EC 4.2.1.22). Catalysed by cystathionine beta-synthase: Sare_0855, Sare_2956.
  L-Serine => Phosphatidylserine. CDP-diacylglycerol + L-Serine <=> CMP + Phosphatidylserine (R01800, EC 2.7.8.8). Catalysed by CDP-diacylglycerol---serine O-phosphatidyltransferase: Sare_4219.
  L-Serine => L-Tryptophan. L-Serine + Indoleglycerol phosphate <=> L-Tryptophan + D-Glyceraldehyde 3-phosphate + H2O (R02722, EC 4.2.1.20). Catalysed by tryptophan synthase alpha chain: Sare_3395; tryptophan synthase beta chain: Sare_3396; tryptophan synthase beta chain: Sare_3061.
  D-Glycerate => 2-Phospho-D-glycerate. D-Glycerate + ATP <=> 2-Phospho-D-glycerate + ADP (R08572, EC 2.7.1.165). Catalysed by glycerate 2-kinase: Sare_3537.
  2-Phospho-D-glycerate <=> 3-Phospho-D-glycerate (R01518, EC 5.4.2.11). Catalysed by 2,3-bisphosphoglycerate-dependent phosphoglycerate mutase: Sare_0402.

Compounds on the reference map, across all species
CO2; Ammonia; Pyruvate; Glycine; Glyoxylate; L-Aspartate; L-Serine; L-Tryptophan; L-Cysteine; Tetrahydrofolate; 2-Oxobutanoate; Choline; 5,10-Methylenetetrahydrofolate; Hydroxypyruvate; L-Threonine; 3-Phospho-D-glycerate; Sarcosine; D-Glycerate; L-Homoserine; Creatine; 5-Aminolevulinate; L-Aspartate 4-semialdehyde; Methylglyoxal; Betaine aldehyde; Guanidinoacetate; 2-Phospho-D-glycerate; Betaine; D-Serine; 1,3-Diaminopropane; O-Phospho-L-serine; N,N-Dimethylglycine; O-Phospho-L-homoserine; [Protein]-S8-aminomethyldihydrolipoyllysine; Aminoacetone; Lipoylprotein; L-Cystathionine; Phosphatidylserine; Dihydrolipoylprotein; 4-Phospho-L-aspartate; (R)-1-Aminopropan-2-ol; 3-Phosphonooxypyruvate; L-2,4-Diaminobutanoate; L-2-Amino-3-oxobutanoic acid; L-Allothreonine; Ectoine; N(gamma)-Acetyldiaminobutyrate; 5-Hydroxyectoine; N(alpha)-Acetyl-L-2,4-diaminobutyrate

Modules complete in this genome
  Cysteine biosynthesis, homocysteine + serine => cysteine (M00338)
  Threonine biosynthesis, aspartate => homoserine => threonine (M00018)
  Betaine biosynthesis, choline => betaine (M00555)
  Glycine cleavage system (M00621)

Related pathways
  Glycolysis / Gluconeogenesis; Citrate cycle (TCA cycle); Purine metabolism; Alanine, aspartate and glutamate metabolism; Cysteine and methionine metabolism; Valine, leucine and isoleucine biosynthesis; Lysine biosynthesis; Arginine and proline metabolism; Cyanoamino acid metabolism; D-Amino acid metabolism; Glycerophospholipid metabolism; Sphingolipid metabolism; Pyruvate metabolism; Glyoxylate and dicarboxylate metabolism; Propanoate metabolism; Methane metabolism; Porphyrin metabolism; Sulfur metabolism
